Molybdopterin biosynthesis in Sulfurifustis variabilis skN76

Genome GCF_002355415.1 (Gammaproteobacteria); 10 of 12 orthologous groups present.

- ModA, ABC-type molybdate transport system, periplasmic component (COG0725): SVA_RS17820 (WP_096462489.1, 290 aa)
- MoaA, GTP 3',8-cyclase MoaA (COG2896; EC 4.1.99.22): SVA_RS11505 (WP_096462928.1, 336 aa)
  GTP + AH2 + S-adenosyl-L-methionine = (8S)-3',8-cyclo-7,8-dihydroguanosine 5'-triphosphate + 5'-deoxyadenosine + L-methionine + A + H(+)
- MoaC, Molybdenum cofactor biosynthesis enzyme MoaC (COG0315; EC 4.6.1.17): SVA_RS01085 (WP_096457560.1, 177 aa)
  (8S)-3',8-cyclo-7,8-dihydroguanosine 5'-triphosphate = cyclic pyranopterin phosphate + diphosphate
- MoaE, Molybdopterin synthase catalytic subunit MoaE (COG0314; EC 2.8.1.12): SVA_RS11440 (WP_096461348.1, 142 aa)
  2 [molybdopterin-synthase sulfur-carrier protein]-C-terminal-Gly-aminoethanethioate + cyclic pyranopterin phosphate + H2O = molybdopterin + 2 [molybdopterin-synthase sulfur-carrier protein]-C-terminal Gly-Gly + 2 H(+)
- MoaD, Molybdopterin synthase sulfur carrier subunit MoaD (COG1977; EC 2.8.1.12): SVA_RS11445 (WP_096461349.1, 78 aa), SVA_RS18100 (WP_096462542.1, 80 aa)
  2 [molybdopterin-synthase sulfur-carrier protein]-C-terminal-Gly-aminoethanethioate + cyclic pyranopterin phosphate + H2O = molybdopterin + 2 [molybdopterin-synthase sulfur-carrier protein]-C-terminal Gly-Gly + 2 H(+)
- MobA, Molybdopterin-guanine dinucleotide biosynthesis protein A (COG0746; EC 2.7.7.77): SVA_RS11565 (WP_096461369.1, 207 aa)
  Mo-molybdopterin + GTP + H(+) = Mo-molybdopterin guanine dinucleotide + diphosphate
- MobB, Molybdopterin-guanine dinucleotide biosynthesis adapter protein (COG1763): SVA_RS11570 (WP_231971786.1, 183 aa)
- ThiF, Molybdopterin biosynthesis adenylyltransferase (COG0476; EC 2.7.7.80): SVA_RS02770 (WP_096458485.1, 255 aa), SVA_RS14895 (WP_096461973.1, 593 aa)
  [molybdopterin-synthase sulfur-carrier protein]-C-terminal Gly-Gly + ATP + H(+) = [molybdopterin-synthase sulfur-carrier protein]-C-terminal Gly-Gly-AMP + diphosphate
- MoeA, Molybdopterin Mo-transferase (COG0303; EC 2.10.1.1): SVA_RS01100 (WP_096457569.1, 408 aa), SVA_RS11575 (WP_096461370.1, 420 aa)
  adenylyl-molybdopterin + molybdate = Mo-molybdopterin + AMP + H(+)
- MoaB, Molybdopterin adenylyltransferase MoaB/MogA (COG0521; EC 2.7.7.75): SVA_RS11580 (WP_096461371.1, 180 aa)
  molybdopterin + ATP + H(+) = adenylyl-molybdopterin + diphosphate
Not found in this genome: ModB (COG4149), ModC (COG4148)
